A KEGG organism pathway
Organism: Delphinus delphis (saddleback dolphin) (Eukaryotes > Animals > Mammals > Artiodactyla)
Derived from the reference map by orthology, which does not show that the pathway is active here.

Interactions and regulation (reference wiring, genes placed by orthology)
  INS activates INSR.
  INSR activates IRS1 group (IRS1, IRS2, IRS4, 132438881 [IRS3]).
  IRS1 group activates PIK3CA group (PIK3CA, PIK3CB, PIK3CD, PIK3R3, PIK3R2, PIK3R1).
  PIK3CA group activates Phosphatidylinositol-3,4,5-trisphosphate.
  Phosphatidylinositol-3,4,5-trisphosphate activates AKT3/AKT2/AKT1.
  AKT3/AKT2/AKT1 activates ADCY1 group (ADCY1, ADCY2, ADCY3, ADCY4, ADCY5, ADCY6, ADCY7, ADCY8, ADCY9).
  AKT3/AKT2/AKT1 inhibits FOXO1/FOXO3 by phosphorylation.
  AKT3/AKT2/AKT1 activates MTOR/RPTOR/AKT1S1 by phosphorylation.
  AKT3/AKT2/AKT1 indirectly activates PRKAA1 group (PRKAA1, PRKAA2, PRKAB1, PRKAB2, PRKAG3, PRKAG2, PRKAG1).
  ADCY1 group activates 3',5'-Cyclic AMP.
  3',5'-Cyclic AMP activates PRKACA/PRKACB.
  PRKACA/PRKACB inhibits FOXO1/FOXO3 by phosphorylation.
  FOXO1/FOXO3 induces expression of SOD2, CAT and ATG5.
  PRKAA1 group inhibits MTOR/RPTOR/AKT1S1.
  MTOR/RPTOR/AKT1S1 activates RPS6KB1/RPS6KB2 by phosphorylation.
  IGF1 activates IGF1R.
  IGF1R activates HRAS group (HRAS, KRAS, NRAS, 132422776 [HRAS]).
  HRAS group activates PIK3CA group.
  INS/IGF1 activates IGF1R.
  IGF1R activates IRS1 and PIK3CA group.
  IRS1 activates PIK3CA group.
  AKT3/AKT2/AKT1 inhibits FOXO3 by phosphorylation.
  AKT3/AKT2/AKT1 activates MTOR/RPTOR by phosphorylation.
  FOXO3 induces expression of SOD2/SOD1 and CRYAB.
  MTOR/RPTOR activates RPS6KB1/RPS6KB2 by phosphorylation.
  MTOR/RPTOR inhibits EIF4EBP2.
  EIF4EBP2 induces expression of SOD2/SOD1 and CRYAB.
  SIRT1 activates FOXO1/FOXO3.
  PRKAA1 group inhibits MTOR/RPTOR.
  HDAC1/HDAC2 indirectly inhibits SIRT1.
  INSR activates IRS1 and PIK3CA/PIK3CB/PIK3CD.
  IRS1 activates PIK3CA/PIK3CB/PIK3CD.
  PIK3CA/PIK3CB/PIK3CD activates Phosphatidylinositol-3,4,5-trisphosphate.
  RPS6KB1/RPS6KB2 inhibits FOXA2.
  FOXA2 induces expression of SOD2 and CAT.
  FOXO3 induces expression of SOD2 and CAT.
  SIRT1 activates FOXO3.

Genes
  PIK3CA (132424916): (RefSeq) phosphatidylinositol 4,5-bisphosphate 3-kinase catalytic subunit alpha isoform [K00922; EC 2.7.1.153]
  PIK3CB (132425021): (RefSeq) phosphatidylinositol 4,5-bisphosphate 3-kinase catalytic subunit beta isoform [K00922; EC 2.7.1.153]
  PIK3CD (132426919): (RefSeq) phosphatidylinositol 4,5-bisphosphate 3-kinase catalytic subunit delta isoform [K00922; EC 2.7.1.153]
  PIK3R3 (132420358): phosphoinositide-3-kinase regulatory subunit alpha/beta/delta [K02649]
  PIK3R2 (132422912): phosphoinositide-3-kinase regulatory subunit alpha/beta/delta [K02649]
  PIK3R1 (132423528): phosphoinositide-3-kinase regulatory subunit alpha/beta/delta [K02649]
  132422776: GTPase HRas [K02833]
  HRAS (132430204): GTPase HRas [K02833]
  CLPB (132429704): ATP-dependent Clp protease ATP-binding subunit ClpB [K03695]
  CAT (132429863): (RefSeq) catalase isoform X1 [K03781; EC 1.11.1.6]
  PRKACA (132422814): (RefSeq) cAMP-dependent protein kinase catalytic subunit alpha [K04345; EC 2.7.11.11]
  PRKACB (132433502): (RefSeq) cAMP-dependent protein kinase catalytic subunit beta isoform X1 [K04345; EC 2.7.11.11]
  AKT3 (132414392): (RefSeq) RAC-gamma serine/threonine-protein kinase isoform X1 [K04456; EC 2.7.11.1]
  AKT2 (132416502): (RefSeq) RAC-beta serine/threonine-protein kinase [K04456; EC 2.7.11.1]
  AKT1 (132419946): (RefSeq) RAC-alpha serine/threonine-protein kinase isoform X1 [K04456; EC 2.7.11.1]
  INS (132430174): insulin [K04526]
  INSR (132422701): (RefSeq) insulin receptor isoform X1 [K04527; EC 2.7.10.1]
  SOD2 (132436809): (RefSeq) superoxide dismutase [Mn], mitochondrial [K04564; EC 1.15.1.1]
  SOD1 (132424590): (RefSeq) superoxide dismutase [Cu-Zn] [K04565; EC 1.15.1.1]
  RPS6KB1 (132414081): (RefSeq) ribosomal protein S6 kinase beta-1 isoform X1 [K04688; EC 2.7.11.1]
  RPS6KB2 (132430126): (RefSeq) ribosomal protein S6 kinase beta-2 isoform X1 [K04688; EC 2.7.11.1]
  IGF1R (132420760): (RefSeq) insulin-like growth factor 1 receptor [K05087; EC 2.7.10.1]
  IGF1 (132433994): insulin-like growth factor 1 [K05459]
  HDAC1 (132429674): (RefSeq) histone deacetylase 1 isoform X1 [K06067; EC 3.5.1.98]
  HDAC2 (132436979): (RefSeq) histone deacetylase 2 [K06067; EC 3.5.1.98]
  IRS2 (132413700): insulin receptor substrate 2 [K07187]
  PRKAA1 (132423612): (RefSeq) 5'-AMP-activated protein kinase catalytic subunit alpha-1 isoform X1 [K07198; EC 2.7.11.31]
  PRKAA2 (132432404): (RefSeq) 5'-AMP-activated protein kinase catalytic subunit alpha-2 isoform X1 [K07198; EC 2.7.11.31]
  PRKAB1 (132435888): 5'-AMP-activated protein kinase, regulatory beta subunit [K07199]
  PRKAB2 (132436023): 5'-AMP-activated protein kinase, regulatory beta subunit [K07199]
  PRKAG3 (132428006): 5'-AMP-activated protein kinase, regulatory gamma subunit [K07200]
  PRKAG2 (132431316): 5'-AMP-activated protein kinase, regulatory gamma subunit [K07200]
  PRKAG1 (132433645): 5'-AMP-activated protein kinase, regulatory gamma subunit [K07200]
  FOXO1 (132413847): forkhead box protein O1 [K07201]
  MTOR (132427114): (RefSeq) serine/threonine-protein kinase mTOR [K07203; EC 2.7.11.1]
  RPTOR (132414987): regulatory associated protein of mTOR [K07204]
  KRAS (132433553): GTPase KRas [K07827]
  NRAS (132435506): GTPase NRas [K07828]
  FOXA2 (132437821): forkhead box protein A2, hepatocyte nuclear factor 3-beta [K08035]
  ADCY1 (132430871): (RefSeq) adenylate cyclase type 1 [K08041; EC 4.6.1.1]
  ADCY2 (132423685): (RefSeq) adenylate cyclase type 2 [K08042; EC 4.6.1.1]
  ADCY3 (132435075): (RefSeq) adenylate cyclase type 3 [K08043; EC 4.6.1.1]
  ADCY4 (132420380): (RefSeq) adenylate cyclase type 4 [K08044; EC 4.6.1.1]
  ADCY5 (132424748): (RefSeq) adenylate cyclase type 5 [K08045; EC 4.6.1.1]
  ADCY6 (132433638): (RefSeq) adenylate cyclase type 6 [K08046; EC 4.6.1.1]
  ADCY7 (132417260): (RefSeq) adenylate cyclase type 7 [K08047; EC 4.6.1.1]
  ADCY8 (132440384): (RefSeq) adenylate cyclase type 8 [K08048; EC 4.6.1.1]
  ADCY9 (132437968): (RefSeq) adenylate cyclase type 9 [K08049; EC 4.6.1.1]
  ATG5 (132437028): autophagy-related protein 5 [K08339]
  FOXO3 (132437010): forkhead box protein O3 [K09408]
  CRYAB (132429538): crystallin, alpha B [K09542]
  SIRT1 (132439983): (RefSeq) NAD-dependent protein deacetylase sirtuin-1 isoform X1 [K11411; EC 2.3.1.286]
  IRS1 (132428330): insulin receptor substrate 1 [K16172]
  AKT1S1 (132416766): proline-rich AKT1 substrate 1 [K16184]
  132438881: insulin receptor substrate 3 [K17445]
  IRS4 (132418881): insulin receptor substrate 4 [K17446]
  EIF4EBP2 (132439960): eukaryotic translation initiation factor 4E binding protein 2 [K18644]

Name of this pathway: Longevity regulating pathway - multiple species - Delphinus delphis (saddleback dolphin)
KEGG pathway ddp04213
Class: Organismal Systems > Aging
